Clusters of the STRING functional association network
Organism: Phaseolus vulgaris

Mixed, incl. Sin3 complex, and Cysteine alpha-hairpin motif superfamily: V7ANH4_PHAVU, V7BHI5_PHAVU, V7BM37_PHAVU, V7C956_PHAVU, V7CIP9_PHAVU
Mostly uncharacterized, incl. Zinc finger protein ZAT1/4/9, and Zinc finger protein GIS/GIS2/ZFP8: V7ADW3_PHAVU, V7AMA6_PHAVU, V7AR42_PHAVU, V7ARA2_PHAVU, V7ARY1_PHAVU, V7ATC6_PHAVU, V7AYJ1_PHAVU, V7B044_PHAVU, V7B1J9_PHAVU, V7B2G7_PHAVU, V7B4H7_PHAVU, V7B5W4_PHAVU, V7B6C7_PHAVU, V7BBK0_PHAVU, V7BIU3_PHAVU, V7BIX0_PHAVU, V7BL74_PHAVU, V7BMA3_PHAVU, V7BWC7_PHAVU, V7C0P7_PHAVU, V7C2K7_PHAVU, V7C455_PHAVU, V7C9P9_PHAVU, V7C9V6_PHAVU, V7CDX9_PHAVU, V7CE18_PHAVU, V7CK74_PHAVU, V7CLT1_PHAVU, V7CTQ6_PHAVU, V7CUY6_PHAVU, V7CW53_PHAVU, V7CZ35_PHAVU
Mostly uncharacterized, incl. Zinc finger protein GIS/GIS2/ZFP8, and Rhodanese-like domain-containing protein STR4-like: V7ADW3_PHAVU, V7AR42_PHAVU, V7ARA2_PHAVU, V7ARY1_PHAVU, V7ATC6_PHAVU, V7B044_PHAVU, V7B1J9_PHAVU, V7BIU3_PHAVU, V7BIX0_PHAVU, V7BWC7_PHAVU, V7C0P7_PHAVU, V7C2K7_PHAVU, V7C455_PHAVU, V7C9P9_PHAVU, V7CLT1_PHAVU, V7CUY6_PHAVU, V7CW53_PHAVU
Mostly uncharacterized, incl. ELM2 domain, and At3g27210-like: V7AR42_PHAVU, V7ARA2_PHAVU, V7ATC6_PHAVU, V7BIX0_PHAVU, V7BWC7_PHAVU, V7C0P7_PHAVU, V7C2K7_PHAVU, V7C455_PHAVU, V7C9P9_PHAVU, V7CLT1_PHAVU, V7CUY6_PHAVU
Mixed, incl. At3g27210-like, and BKI1/Probable membrane-associated kinase regulator 1/3/4: V7BIX0_PHAVU, V7BWC7_PHAVU, V7C2K7_PHAVU, V7CLT1_PHAVU, V7CUY6_PHAVU
Mixed, incl. Zinc finger protein GIS/GIS2/ZFP8, and Rhodanese-like domain-containing protein STR4-like: V7ADW3_PHAVU, V7ARY1_PHAVU, V7B044_PHAVU, V7B1J9_PHAVU, V7BIU3_PHAVU, V7CW53_PHAVU
Mixed, incl. Zinc finger protein ZAT1/4/9, and Zinc finger protein GIS/GIS2/ZFP8: V7AMA6_PHAVU, V7B2G7_PHAVU, V7B4H7_PHAVU, V7B5W4_PHAVU, V7BL74_PHAVU, V7BMA3_PHAVU, V7C9V6_PHAVU, V7CDX9_PHAVU, V7CE18_PHAVU, V7CK74_PHAVU, V7CTQ6_PHAVU
Mixed, incl. Zinc finger protein GIS/GIS2/ZFP8, and Zinc finger protein ZAT1/4/9: V7B4H7_PHAVU, V7B5W4_PHAVU, V7BMA3_PHAVU, V7C9V6_PHAVU, V7CDX9_PHAVU
Mixed, incl. Positive regulation of mRNA processing, and Serine/threonine-protein kinase OSR1/WNK, CCT domain: V7AHU9_PHAVU, V7AXH6_PHAVU, V7BDA1_PHAVU, V7BGB0_PHAVU, V7CZ37_PHAVU
Mixed, incl. Domain of unknown function (DUF4535), and APO domain: V7B8M2_PHAVU, V7BP77_PHAVU, V7BY12_PHAVU, V7CJ01_PHAVU, V7CU19_PHAVU, V7CZA3_PHAVU
Mixed, incl. Complex 1 protein (LYR family), and NADH dehydrogenase complex: V7AFF1_PHAVU, V7ANP4_PHAVU, V7AS93_PHAVU, V7AVH7_PHAVU, V7AXT0_PHAVU, V7AY57_PHAVU, V7AYH3_PHAVU, V7BF53_PHAVU, V7BQT7_PHAVU, V7C8U7_PHAVU, V7C9T3_PHAVU, V7CGM9_PHAVU, V7CJS1_PHAVU, V7CR61_PHAVU, V7CR66_PHAVU, V7CUA7_PHAVU, V7D1J4_PHAVU
Mostly uncharacterized, incl. tRNA dihydrouridine synthesis, and Complex 1 protein (LYR family): V7ANP4_PHAVU, V7AS93_PHAVU, V7AY57_PHAVU, V7AYH3_PHAVU, V7BF53_PHAVU, V7BQT7_PHAVU, V7C8U7_PHAVU, V7CGM9_PHAVU, V7CJS1_PHAVU, V7CR61_PHAVU, V7D1J4_PHAVU
Mostly uncharacterized, incl. Heat shock protein DnaJ, cysteine-rich domain superfamily: V7ANP4_PHAVU, V7AS93_PHAVU, V7AY57_PHAVU, V7BF53_PHAVU, V7BQT7_PHAVU, V7C8U7_PHAVU
Mixed, incl. tRNA dihydrouridine synthesis, and Complex 1 protein (LYR family): V7AYH3_PHAVU, V7CGM9_PHAVU, V7CJS1_PHAVU, V7CR61_PHAVU, V7D1J4_PHAVU
Mixed, incl. Cyclin, N-terminal domain, and Drought induced 19 protein (Di19), zinc-binding: V7API1_PHAVU, V7AQ83_PHAVU, V7ARS0_PHAVU, V7AZF6_PHAVU, V7B8P2_PHAVU, V7BDI2_PHAVU, V7C4C1_PHAVU, V7C748_PHAVU, V7C9Y2_PHAVU, V7CFD7_PHAVU
Mixed, incl. Cyclin, N-terminal domain, and CASP-like protein 5: V7API1_PHAVU, V7ARS0_PHAVU, V7BDI2_PHAVU, V7C4C1_PHAVU, V7CFD7_PHAVU
Mixed, incl. Protein of unknown function DUF674, and Rx, N-terminal: V7AH41_PHAVU, V7AIK7_PHAVU, V7AJZ8_PHAVU, V7AK48_PHAVU, V7AKB2_PHAVU, V7AL51_PHAVU, V7AL75_PHAVU, V7AL78_PHAVU, V7AL84_PHAVU, V7AN38_PHAVU, V7AN58_PHAVU, V7B3E9_PHAVU, V7B3J5_PHAVU, V7B3L3_PHAVU, V7B3L6_PHAVU, V7B3U3_PHAVU, V7B4A3_PHAVU, V7B4A7_PHAVU, V7B4B2_PHAVU, V7B4B4_PHAVU, V7B4F1_PHAVU, V7B5U1_PHAVU, V7B6E3_PHAVU, V7B7G1_PHAVU, V7B7G7_PHAVU, V7BGI7_PHAVU, V7BI71_PHAVU, V7BJN8_PHAVU, V7BMX8_PHAVU, V7BN01_PHAVU, V7BQ83_PHAVU, V7BUF8_PHAVU, V7BXK5_PHAVU, V7BZ27_PHAVU, V7C0Z2_PHAVU, V7C1Z7_PHAVU, V7C210_PHAVU, V7C6I1_PHAVU, V7C9X6_PHAVU, V7CA41_PHAVU, V7CCM8_PHAVU, V7CTZ7_PHAVU, V7CVN6_PHAVU, V7D0S6_PHAVU
Mixed, incl. Protein of unknown function DUF674, and Rx, N-terminal: V7AH41_PHAVU, V7AIK7_PHAVU, V7AJZ8_PHAVU, V7AK48_PHAVU, V7AKB2_PHAVU, V7AL51_PHAVU, V7AL75_PHAVU, V7AL78_PHAVU, V7AL84_PHAVU, V7AN58_PHAVU, V7B3E9_PHAVU, V7B3J5_PHAVU, V7B3L3_PHAVU, V7B3L6_PHAVU, V7B3U3_PHAVU, V7B4A3_PHAVU, V7B4A7_PHAVU, V7B4B2_PHAVU, V7B4B4_PHAVU, V7B5U1_PHAVU, V7B7G1_PHAVU, V7BI71_PHAVU, V7BJN8_PHAVU, V7BMX8_PHAVU, V7BN01_PHAVU, V7BQ83_PHAVU, V7BUF8_PHAVU, V7BZ27_PHAVU, V7C0Z2_PHAVU, V7C210_PHAVU, V7C6I1_PHAVU, V7C9X6_PHAVU, V7CA41_PHAVU, V7CCM8_PHAVU, V7CTZ7_PHAVU, V7CVN6_PHAVU, V7D0S6_PHAVU
Rescue of stalled ribosome, and Activating signal cointegrator 1-like: V7ARV6_PHAVU, V7AVW2_PHAVU, V7B5V7_PHAVU, V7B8B6_PHAVU, V7BN64_PHAVU, V7CDE8_PHAVU, V7D200_PHAVU
Mixed, incl. Protein of unknown function DUF674, and Putative nuclear localisation signal: V7AH41_PHAVU, V7AIK7_PHAVU, V7AK48_PHAVU, V7AL51_PHAVU, V7AL75_PHAVU, V7AL78_PHAVU, V7AL84_PHAVU, V7B3E9_PHAVU, V7B3J5_PHAVU, V7B3L3_PHAVU, V7B3L6_PHAVU, V7B3U3_PHAVU, V7B4A7_PHAVU, V7B4B2_PHAVU, V7B4B4_PHAVU, V7B5U1_PHAVU, V7BI71_PHAVU, V7BJN8_PHAVU, V7BMX8_PHAVU, V7BN01_PHAVU, V7BQ83_PHAVU, V7BUF8_PHAVU, V7BZ27_PHAVU, V7C0Z2_PHAVU, V7C210_PHAVU, V7C6I1_PHAVU, V7C9X6_PHAVU, V7CA41_PHAVU, V7CCM8_PHAVU, V7CTZ7_PHAVU, V7CVN6_PHAVU, V7D0S6_PHAVU
Mostly uncharacterized, incl. Protein of unknown function DUF674, and Putative nuclear localisation signal: V7AH41_PHAVU, V7AL51_PHAVU, V7AL75_PHAVU, V7AL78_PHAVU, V7AL84_PHAVU, V7B3E9_PHAVU, V7B3L6_PHAVU, V7B3U3_PHAVU, V7B4A7_PHAVU, V7B4B2_PHAVU, V7B4B4_PHAVU, V7B5U1_PHAVU, V7BI71_PHAVU, V7BMX8_PHAVU, V7BQ83_PHAVU, V7BUF8_PHAVU, V7BZ27_PHAVU, V7C0Z2_PHAVU, V7C210_PHAVU, V7C6I1_PHAVU, V7C9X6_PHAVU, V7CA41_PHAVU, V7CCM8_PHAVU, V7CTZ7_PHAVU, V7CVN6_PHAVU, V7D0S6_PHAVU
Mostly uncharacterized, incl. Putative nuclear localisation signal, and Protein of unknown function DUF688: V7AH41_PHAVU, V7AL51_PHAVU, V7AL75_PHAVU, V7AL84_PHAVU, V7B3L6_PHAVU, V7B3U3_PHAVU, V7B5U1_PHAVU, V7BI71_PHAVU, V7BMX8_PHAVU, V7BUF8_PHAVU, V7BZ27_PHAVU, V7C6I1_PHAVU, V7CCM8_PHAVU, V7CVN6_PHAVU
Mixed, incl. Putative nuclear localisation signal, and Chromo/chromo shadow domain: V7AH41_PHAVU, V7B3L6_PHAVU, V7BI71_PHAVU, V7BUF8_PHAVU, V7C6I1_PHAVU, V7CCM8_PHAVU, V7CVN6_PHAVU
Mixed, incl. Protein of unknown function DUF674, and Protein of unknown function DUF1639: V7AL78_PHAVU, V7B3E9_PHAVU, V7B4A7_PHAVU, V7B4B2_PHAVU, V7B4B4_PHAVU, V7C0Z2_PHAVU, V7C210_PHAVU, V7C9X6_PHAVU, V7CA41_PHAVU, V7CTZ7_PHAVU, V7D0S6_PHAVU
Mixed, incl. Protein of unknown function DUF1639, and DVL family: V7AL78_PHAVU, V7B4B2_PHAVU, V7C9X6_PHAVU, V7CA41_PHAVU, V7D0S6_PHAVU
Protein of unknown function DUF674, and Protein MAINTENANCE OF MERISTEMS-like: V7AN38_PHAVU, V7B4F1_PHAVU, V7B6E3_PHAVU, V7BXK5_PHAVU, V7C1Z7_PHAVU
Mostly uncharacterized, incl. Auxin-binding protein, and S-glycoside biosynthetic process: V7AFF2_PHAVU, V7AJ65_PHAVU, V7AND9_PHAVU, V7AXL1_PHAVU, V7BBQ2_PHAVU, V7BJ58_PHAVU, V7BPA0_PHAVU, V7BRF1_PHAVU, V7BY66_PHAVU, V7BYG4_PHAVU, V7BYK0_PHAVU, V7C0Q4_PHAVU, V7C296_PHAVU, V7CDI8_PHAVU, V7CIJ7_PHAVU, PHAVU_L003300g
Mostly uncharacterized, incl. Auxin-binding protein, and S-glycoside biosynthetic process: V7AFF2_PHAVU, V7AJ65_PHAVU, V7AXL1_PHAVU, V7BBQ2_PHAVU, V7BJ58_PHAVU, V7BPA0_PHAVU, V7BRF1_PHAVU, V7BY66_PHAVU, V7CDI8_PHAVU, V7CIJ7_PHAVU, PHAVU_L003300g
Mixed, incl. Auxin-binding protein, and S-glycoside biosynthetic process: V7AFF2_PHAVU, V7BJ58_PHAVU, V7BPA0_PHAVU, V7BRF1_PHAVU, V7CDI8_PHAVU, V7CIJ7_PHAVU
Ribulose bisphosphate carboxylase complex assembly, and Heat shock protein DnaJ, cysteine-rich domain superfamily: V7AUC0_PHAVU, V7B7H8_PHAVU, V7BGJ8_PHAVU, V7CA12_PHAVU, V7CWX6_PHAVU
Mixed, incl. AT-hook motif nuclear-localized protein 15-29, and LURP-one-related: V7AH44_PHAVU, V7ALE1_PHAVU, V7AZ25_PHAVU, V7AZ62_PHAVU, V7B2W4_PHAVU, V7B5G3_PHAVU, V7B6R6_PHAVU, V7B8V7_PHAVU, V7C287_PHAVU, V7C7W7_PHAVU, V7CJ82_PHAVU
Mixed, incl. LURP-one-related, and AT-hook motif nuclear-localized protein 15-29: V7AH44_PHAVU, V7ALE1_PHAVU, V7B2W4_PHAVU, V7B8V7_PHAVU, V7C287_PHAVU
Mixed, incl. Putative cell wall protein, and VQ motif-containing protein 1/10: V7AHE2_PHAVU, V7AI49_PHAVU, V7BD68_PHAVU, V7BEJ3_PHAVU, V7BKY0_PHAVU, V7BRJ8_PHAVU, V7BSA2_PHAVU, V7BXC0_PHAVU, V7BXU7_PHAVU, V7CJ28_PHAVU, V7CL15_PHAVU, V7CMA7_PHAVU
VQ motif-containing protein 1/10, and Regulation of cellular defense response: V7BKY0_PHAVU, V7BSA2_PHAVU, V7BXC0_PHAVU, V7CL15_PHAVU, V7CMA7_PHAVU
Mixed, incl. Plant defense, and Transcription factor bHLH95-like, basic helix-loop-helix domain: V7AHT0_PHAVU, V7AJ08_PHAVU, V7AJ27_PHAVU, V7AJ76_PHAVU, V7AJI4_PHAVU, V7AJV3_PHAVU, V7AKZ0_PHAVU, V7ALG6_PHAVU, V7ANC1_PHAVU, V7ANN7_PHAVU, V7AVA1_PHAVU, V7B079_PHAVU, V7B301_PHAVU, V7B6K4_PHAVU, V7BDX1_PHAVU, V7BGN5_PHAVU, V7BIF5_PHAVU, V7BJ85_PHAVU, V7BKM9_PHAVU, V7BSB9_PHAVU, V7BSR5_PHAVU, V7BYL0_PHAVU, V7C355_PHAVU, V7CC73_PHAVU, V7CH80_PHAVU, V7CHD7_PHAVU, V7CJ09_PHAVU, V7CKR1_PHAVU, V7CUB8_PHAVU, V7CVK0_PHAVU, V7CVK5_PHAVU, V7CVL6_PHAVU, V7CVR5_PHAVU, V7CVR9_PHAVU, V7CVT7_PHAVU, V7CXX4_PHAVU, V7CXY1_PHAVU, V7CY23_PHAVU, V7CZ86_PHAVU, V7CZ94_PHAVU, V7D1H2_PHAVU
Mixed, incl. Plant defense, and Transcription factor bHLH95-like, basic helix-loop-helix domain: V7AJ08_PHAVU, V7AJ27_PHAVU, V7AJV3_PHAVU, V7ANC1_PHAVU, V7ANN7_PHAVU, V7AVA1_PHAVU, V7B079_PHAVU, V7B301_PHAVU, V7B6K4_PHAVU, V7BDX1_PHAVU, V7BGN5_PHAVU, V7BIF5_PHAVU, V7BJ85_PHAVU, V7BKM9_PHAVU, V7BSB9_PHAVU, V7BSR5_PHAVU, V7CC73_PHAVU, V7CH80_PHAVU, V7CHD7_PHAVU, V7CJ09_PHAVU, V7CKR1_PHAVU, V7CUB8_PHAVU, V7CVK0_PHAVU, V7CVK5_PHAVU, V7CVL6_PHAVU, V7CVR5_PHAVU, V7CVR9_PHAVU, V7CVT7_PHAVU, V7CXX4_PHAVU, V7CXY1_PHAVU, V7CY23_PHAVU, V7CZ86_PHAVU, V7CZ94_PHAVU, V7D1H2_PHAVU
Mixed, incl. Plant defense, and Transcription factor bHLH95-like, basic helix-loop-helix domain: V7AJV3_PHAVU, V7ANN7_PHAVU, V7AVA1_PHAVU, V7B079_PHAVU, V7B301_PHAVU, V7B6K4_PHAVU, V7BDX1_PHAVU, V7BGN5_PHAVU, V7BIF5_PHAVU, V7BJ85_PHAVU, V7BKM9_PHAVU, V7BSB9_PHAVU, V7BSR5_PHAVU, V7CC73_PHAVU, V7CH80_PHAVU, V7CHD7_PHAVU, V7CJ09_PHAVU, V7CKR1_PHAVU, V7CUB8_PHAVU, V7CVK5_PHAVU, V7CVL6_PHAVU, V7CVR9_PHAVU, V7CVT7_PHAVU, V7CXX4_PHAVU, V7CXY1_PHAVU, V7CY23_PHAVU, V7CZ86_PHAVU, V7CZ94_PHAVU, V7D1H2_PHAVU
Mixed, incl. Virus X resistance protein-like, coiled-coil domain, and Transcription factor bHLH95-like, basic helix-loop-helix domain: V7AJV3_PHAVU, V7ANN7_PHAVU, V7AVA1_PHAVU, V7B079_PHAVU, V7B301_PHAVU, V7B6K4_PHAVU, V7BDX1_PHAVU, V7BGN5_PHAVU, V7BIF5_PHAVU, V7BJ85_PHAVU, V7BKM9_PHAVU, V7BSB9_PHAVU, V7BSR5_PHAVU, V7CC73_PHAVU, V7CH80_PHAVU, V7CHD7_PHAVU, V7CJ09_PHAVU, V7CKR1_PHAVU, V7CUB8_PHAVU, V7CVK5_PHAVU, V7CVL6_PHAVU, V7CVR9_PHAVU, V7CY23_PHAVU, V7D1H2_PHAVU
Mixed, incl. Transcription factor bHLH95-like, basic helix-loop-helix domain, and Myb/SANT-like DNA-binding domain 4: V7AJV3_PHAVU, V7ANN7_PHAVU, V7B079_PHAVU, V7B301_PHAVU, V7BIF5_PHAVU, V7BJ85_PHAVU, V7BKM9_PHAVU, V7BSR5_PHAVU, V7CC73_PHAVU, V7CJ09_PHAVU, V7CUB8_PHAVU, V7CVL6_PHAVU, V7CY23_PHAVU, V7D1H2_PHAVU
Mixed, incl. Transcription factor bHLH95-like, basic helix-loop-helix domain, and Virus X resistance protein-like, coiled-coil domain: V7B079_PHAVU, V7BKM9_PHAVU, V7BSR5_PHAVU, V7CJ09_PHAVU, V7CUB8_PHAVU, V7CVL6_PHAVU, V7CY23_PHAVU
